Organism: Veillonella dispar ATCC 17748
Category: Metabolite Pathway / Metabolic
Propagated by homology from SMP0000816

Summary
Galactarate is a naturally occurring dicarboxylic acid analog of D-galactose. E. coli can use both diacid sugars galactarate and D-glucarate as the sole source of carbon for growth. The initial step in the degradation of galactarate is its dehydration to 5-dehydro-4-deoxy-D-glucarate(2--) by galactarate dehydratase. Glucaric acid can also be dehydrated by a glucarate dehydratase resulting in water and 5-dehydro-4-deoxy-D-glucarate(2--). The 5-dehydro-4-deoxy-D-glucarate(2--) is then metabolized by a alpha-dehydro-beta-deoxy-D-glucarate aldolase resulting in pyruvic acid and a tartonate semialdehyde. Pyruvic acid interacts with coenzyme A through a NAD driven Pyruvate dehydrogenase complex resulting in a carbon dioxide, an NADH and an acetyl-CoA. The tartronate semialdehyde interacts with a hydrogen ion through a NADPH driven tartronate semialdehyde reductase resulting in a NADP and a glyceric acid. The glyceric acid is phosphorylated by an ATP-driven glycerate kinase 2 resulting in an ADP, a hydrogen ion and a 2-phosphoglyceric acid. The latter compound is dehydrated by an enolase resulting in the release of water and a phosphoenolpyruvic acid. The phosphoenolpyruvic acid interacts with a hydrogen ion through an ADP driven pyruvate kinase resulting in an ATP and a pyruvic acid. The pyruvic acid then interacts with water and an ATP through a phosphoenolpyruvate synthetase resulting in the release of a hydrogen ion, a phosphate, an AMP and a Phosphoenolpyruvic acid.

Reactions among these elements
1. NAD + Coenzyme A + Pyruvic acid => Acetyl-CoA + Carbon dioxide + NADH

Genes in the diagram
VEIDISOL_00222, waaA

Compounds and other labels in the diagram
2-Dehydro-3-deoxy-D-glucarate; 2-Phosphoglyceric acid; 5-dehydro-4-deoxy-D-glucarate(2−); Acetyl-CoA; Adenosine diphosphate; Adenosine monophosphate; Adenosine triphosphate; Carbon dioxide; Coenzyme A; D-Glucaric acid; Galactaric acid; Glyceric acid; Hydrogen Ion; NAD; NADH; NADP; NADPH; Phosphate; Phosphoenolpyruvic acid; Pyruvic acid; Tartronate semialdehyde; Water

Pathway: D-Glucarate and D-Galactarate Degradation (SMP0390275)